Phospholipid metabolism in Rhodobacter viridis

Class: Lipid metabolism. Proteins placed by automatic annotation (unreviewed entries).

Member: acyl phosphate:glycerol-3-phosphate acyltransferase (EC 2.3.1.275). Genes: plsY (C8J30_103166, A0A318U357)
  an acyl phosphate + sn-glycerol 3-phosphate = a 1-acyl-sn-glycero-3-phosphate + phosphate [RHEA:34075]
Member: phosphate acyltransferase (EC 2.3.1.274). Genes: plsX (C8J30_101525, A0A318U3R6)
  a fatty acyl-[ACP] + phosphate = an acyl phosphate + holo-[ACP] [RHEA:42292]
